Prephenate biosynthesis in Rhizopus stolonifer

Class: Metabolic intermediate biosynthesis. Proteins placed by automatic annotation (unreviewed entries).

Sub-pathway: prephenate from chorismate
Step 1 of 1: chorismate mutase (EC 5.4.99.5). Genes: ARO7 (CU098_003774, A0A367IRB9)
  chorismate = prephenate [RHEA:13897]
